# Terpenoid backbone biosynthesis - Bergeyella porcorum
KEGG pathway bpor00900
Organism: Bergeyella porcorum (Prokaryotes > Bacteria > Bacteroidota > Bergeyella)
Genes are placed on KEGG's reference pathway by orthology. The organism may not use every step.
Class: Metabolism > Metabolism of terpenoids and polyketides

[C10-C20 isoprenoid biosynthesis, bacteria (module M00364, complete in this genome)]
1) Dimethylallyl diphosphate + Isopentenyl diphosphate => Geranyl diphosphate. Dimethylallyl diphosphate + Isopentenyl diphosphate <=> Diphosphate + Geranyl diphosphate (R01658, EC 2.5.1.1). Catalysed by geranylgeranyl diphosphate synthase, type II: BPO_0086.
2) Geranyl diphosphate + Isopentenyl diphosphate => trans,trans-Farnesyl diphosphate. Geranyl diphosphate + Isopentenyl diphosphate <=> Diphosphate + trans,trans-Farnesyl diphosphate (R02003, EC 2.5.1.10). Catalysed by geranylgeranyl diphosphate synthase, type II: BPO_0086.
3) trans,trans-Farnesyl diphosphate + Isopentenyl diphosphate => Geranylgeranyl diphosphate. trans,trans-Farnesyl diphosphate + Isopentenyl diphosphate <=> Diphosphate + Geranylgeranyl diphosphate (R02061, EC 2.5.1.29). Catalysed by geranylgeranyl diphosphate synthase, type II: BPO_0086.

[C5 isoprenoid biosynthesis, mevalonate pathway (module M00095, partly present)]
1) Acetyl-CoA <=> Acetoacetyl-CoA. 2 Acetyl-CoA <=> CoA + Acetoacetyl-CoA (R00238, EC 2.3.1.9). Catalysed by acetyl-CoA C-acetyltransferase: BPO_0164.
2) Acetoacetyl-CoA + Acetyl-CoA => (S)-3-Hydroxy-3-methylglutaryl-CoA. Reaction R01978. No gene is listed for this step.
3) (S)-3-Hydroxy-3-methylglutaryl-CoA => (R)-Mevalonate. Reaction R02082. No gene is listed for this step.
4) (R)-Mevalonate => (R)-5-Phosphomevalonate. ATP + (R)-Mevalonate <=> ADP + (R)-5-Phosphomevalonate (R02245, EC 2.7.1.36). Catalysed by mevalonate kinase: BPO_0482.
5) (R)-5-Phosphomevalonate => (R)-5-Diphosphomevalonate. Reaction R03245. No gene is listed for this step.
6) (R)-5-Diphosphomevalonate => Isopentenyl diphosphate. ATP + (R)-5-Diphosphomevalonate <=> ADP + Orthophosphate + Isopentenyl diphosphate + CO2 (R01121, EC 4.1.1.33). Catalysed by diphosphomevalonate decarboxylase: mvaD (BPO_2080).
7) Isopentenyl diphosphate <=> Dimethylallyl diphosphate (R01123, EC 5.3.3.2). Catalysed by isopentenyl-diphosphate Delta-isomerase: idi (BPO_0752).

[Further reactions]
* (S)-3-Hydroxy-3-methylglutaryl-CoA <=> (R)-Mevalonate. (R)-Mevalonate + CoA + 2 NAD+ <=> (S)-3-Hydroxy-3-methylglutaryl-CoA + 2 NADH + 2 H+ (R02081, EC 1.1.1.88). Catalysed by hydroxymethylglutaryl-CoA reductase: mvaA (BPO_0613).
* trans,trans-Farnesyl diphosphate => di-trans,poly-cis-Undecaprenyl diphosphate. trans,trans-Farnesyl diphosphate + 8 Isopentenyl diphosphate <=> di-trans,poly-cis-Undecaprenyl diphosphate + 8 Diphosphate (R06447, EC 2.5.1.31). Catalysed by undecaprenyl diphosphate synthase: uppS (BPO_1904).
* trans,trans-Farnesyl diphosphate => all-trans-Octaprenyl diphosphate. trans,trans-Farnesyl diphosphate + 5 Isopentenyl diphosphate <=> all-trans-Octaprenyl diphosphate + 5 Diphosphate (R09248, EC 2.5.1.90). Catalysed by octaprenyl-diphosphate synthase: ispB (BPO_0461).

[Modules complete in this genome]
* C10-C20 isoprenoid biosynthesis, bacteria (M00364)
